Organism: Homo sapiens
Category: Metabolite Pathway / Drug Action

Summary:
Doxepin is a psychotropic agent with antidepressant and anxiolytic properties. It is used for the treatment of depression, anxiety, manic-depressive disorder, and insomnia. Similar to other tricyclic antidepressants, doxepin decreases the electrical activity of the brain, prolongs the hexobarbital-induced sleep, and blocks avoidance behavior. Doxepin's exact mechanism of action is still undefined. However, doxepin is known to be a selective histamine H1 receptor blocker (shown in PW060816). Doxepin's antidepressive action is associated with the inhibition of the central nervous system (CNS). Doxepin binds to the sodium-dependent noradrenaline transporter and to the sodium-dependent serotonin transporter. This effect increases the level of those neurotransmitters in the synaptic site which in order increases the activity at the post-synaptic neuron receptor sites. Doxepin is administered as oral tablets or capsules.

Reactions among these elements:
1. L-Tryptophan + Tetrahydrobiopterin + Oxygen => 5-Hydroxy-L-tryptophan + 4a-Hydroxytetrahydrobiopterin; catalysed by Tryptophan 5-hydroxylase 1 (TPH1)
2. 5-Hydroxy-L-tryptophan => Serotonin + Carbon dioxide; catalysed by Aromatic-L-amino-acid decarboxylase (DDC)
3. L-Tyrosine => L-Dopa; catalysed by Tyrosine 3-monooxygenase (TH)
4. L-Dopa + Tetrahydrobiopterin + Oxygen => Dopamine + 4a-Hydroxytetrahydrobiopterin; catalysed by Aromatic-L-amino-acid decarboxylase (DDC)
5. Dopamine + Ascorbic acid + Oxygen => Norepinephrine + Dehydroascorbic acid + Water; catalysed by Dopamine beta-hydroxylase (DBH)
6. L-Dopa => Dopamine + Carbon dioxide; catalysed by Aromatic-L-amino-acid decarboxylase (DDC)

Proteins:
5-hydroxytryptamine receptor 2A (HTR2A, P28223); 5-hydroxytryptamine receptor 2C (HTR2C, P28335); Alpha-1A adrenergic receptor (ADRA1A, P35348); Beta-1 adrenergic receptor (ADRB1, P08588); Beta-2 adrenergic receptor (ADRB2, P07550); Sodium-dependent serotonin transporter (SLC6A4, P31645); Sodium-dependent noradrenaline transporter (SLC6A2, P23975); Voltage-dependent P/Q-type calcium channel subunit alpha-1A (CACNA1A, O00555); Voltage-dependent L-type calcium channel subunit beta-1 (CACNB1, Q02641); Voltage-dependent calcium channel subunit alpha-2/delta-2 (CACNA2D2, Q9NY47); Synaptic vesicular amine transporter (SLC18A2, Q05940); Aromatic-L-amino-acid decarboxylase (DDC, P20711); Dopamine beta-hydroxylase (DBH, P09172); Tyrosine 3-monooxygenase (TH, P07101); Tryptophan 5-hydroxylase 1 (TPH1, P17752)

Compounds and other labels in the diagram:
4a-Hydroxytetrahydrobiopterin; 5-Hydroxy-L-tryptophan; Ascorbic acid; Calcium; Carbon dioxide; Copper; Dehydroascorbic acid; Dihydrobiopterin; Dopamine; Doxepin; L-Dopa; L-Tryptophan; L-Tyrosine; Norepinephrine; Oxygen; Pyridoxal 5'-phosphate; Pyrroloquinoline quinone; Serotonin; Tetrahydrobiopterin; Water

References:
PMID 29126136, PMID 30000240, PMID 7293791, PMID 17685877, PMID 9788530, PMID 15286093, PMID 7238574, PMID 7855217, PMID 9537821, PMID 2590185, PMID 1612608, PMID 1540578, PMID 10490716, PMID 15164053, PMID 3443096, PMID 2887169, PMID 2882

Pathway: Doxepin Norepinephrine Reuptake Inhibitor Action Pathway (New) (SMP0126355)